Cytoskeleton organisation > nuclear dynamics > nuclear movement
Brassica oleracea, MapMan bin assignment (PLAZA 5.0)

Identifier: 20.4.2
Parent bin: Cytoskeleton organisation > nuclear dynamics
Child terms with annotated genes: Cytoskeleton organisation > nuclear dynamics > nuclear movement > SUN-WIP cytoskeleton-nucleoskeleton-linker complex (7); Cytoskeleton organisation > nuclear dynamics > nuclear movement > myosin-SUN-WIP adaptor (WIT) (4)

Cytoskeleton organisation > nuclear dynamics > nuclear movement > SUN-WIP cytoskeleton-nucleoskeleton-linker complex (7):
- BolC1t02168H
- BolC1t05117H
- BolC1t05361H
- BolC3t16901H
- BolC5t34394H
- BolC9t57600H
- BolC9t59927H

Cytoskeleton organisation > nuclear dynamics > nuclear movement > myosin-SUN-WIP adaptor (WIT) (4):
BolC2t08623H, BolC6t39336H, BolC6t39341H, BolC9t59374H
